Organism: Thermocrinis minervae. Proteins placed by automatic annotation (unreviewed entries).

Sub-pathway: D-glycero-alpha-D-manno-heptose 7-phosphate and D-glycero-beta-D-manno-heptose 7-phosphate from sedoheptulose 7-phosphate
Step 1 of 1: D-sedoheptulose-7-phosphate isomerase (EC 5.3.1.28). Genes: gmhA (SAMN05444391_1033, A0A1M6SHJ9)
  2 D-sedoheptulose 7-phosphate = D-glycero-alpha-D-manno-heptose 7-phosphate + D-glycero-beta-D-manno-heptose 7-phosphate [RHEA:27489]

Pathway: D-glycero-D-manno-heptose 7-phosphate biosynthesis (carbohydrate biosynthesis) in Thermocrinis minervae.
